Linoleic acid metabolism - Elaeis guineensis (African oil palm)
KEGG pathway egu00591
Organism: Elaeis guineensis (African oil palm) (Eukaryotes > Plants > Monocots > Palm family)
Projected from a reference pathway through KEGG orthologs, so not all of it need apply to this organism.
Class: Metabolism > Lipid metabolism

Reactions:
* Phosphatidylcholine => Linoleate. Phosphatidylcholine + H2O <=> 1-Acyl-sn-glycero-3-phosphocholine + Linoleate (R07064, EC 3.1.1.4). Catalysed by secretory phospholipase A2: 105041304, 105048738; TAG lipase / steryl ester hydrolase / phospholipase A2 / LPA acyltransferase: 105045555, 105057653.
* Linoleate => (9Z,11E)-(13S)-13-Hydroperoxyoctadeca-9,11-dienoic acid. Linoleate + Oxygen <=> (9Z,11E)-(13S)-13-Hydroperoxyoctadeca-9,11-dienoic acid (R03626, EC 1.13.11.12). Catalysed by lipoxygenase: 105038631, 105039460, 105041807, 105050486, 105051386, 105053112, 105056718, 105061262, 105061263, 140851551, 140851988, 140856490.
* Linoleate => 9(S)-HPODE. Linoleate + Oxygen <=> 9(S)-HPODE (R07057, EC 1.13.11.58). Catalysed by linoleate 9S-lipoxygenase: 105032459, 105054692, 105055039.
